5-methoxycarbonylmethyl-2-thiouridine-tRNA biosynthesis in Ophiobolus disseminans

Class: tRNA modification. Proteins placed by automatic annotation (unreviewed entries).

Member: molybdopterin-synthase adenylyltransferase (EC 2.7.7.80); molybdopterin synthase sulfurtransferase (EC 2.8.1.11). Genes: uba4 (CC86DRAFT_449400, A0A6A6ZGV0)
  [molybdopterin-synthase sulfur-carrier protein]-C-terminal Gly-Gly + ATP + H(+) = [molybdopterin-synthase sulfur-carrier protein]-C-terminal Gly-Gly-AMP + diphosphate [RHEA:43616]
  [molybdopterin-synthase sulfur-carrier protein]-C-terminal Gly-Gly-AMP + S-sulfanyl-L-cysteinyl-[cysteine desulfurase] + AH2 = [molybdopterin-synthase sulfur-carrier protein]-C-terminal-Gly-aminoethanethioate + L-cysteinyl-[cysteine desulfurase] + A + AMP + 2 H(+) [RHEA:48612]
Member: tRNA carboxymethyluridine synthase (EC 2.3.1.311). Genes: CC86DRAFT_297935 (A0A6A6ZTY5)
  uridine(34) in tRNA + acetyl-CoA + S-adenosyl-L-methionine + H2O = 5-(carboxymethyl)uridine(34) in tRNA + 5'-deoxyadenosine + L-methionine + CoA + 2 H(+) [RHEA:61020]
Other members. Genes: CC86DRAFT_357901 (A0A6A6ZM58), URM1 (CC86DRAFT_357900, A0A6A6ZNX5), CC86DRAFT_447718 (A0A6A6ZQB7), NCS2 (CC86DRAFT_34690, A0A6A6ZZA3), CC86DRAFT_350658 (A0A6A7A082), CC86DRAFT_346091 (A0A6A7A7W0), NCS6 (CC86DRAFT_343019, A0A6A7ABX8), CC86DRAFT_311431 (A0A6A7ALV1)
